Glutathione metabolism in Coemansia reversa NRRL 1564

Class: Sulfur metabolism. Proteins placed by automatic annotation (unreviewed entries).

Member: gamma-glutamyltransferase (EC 2.3.2.2); glutathione gamma-glutamate hydrolase (EC 3.4.19.13). Genes: COEREDRAFT_78880 (A0A2G5BKI1)
  an N-terminal (5-L-glutamyl)-[peptide] + an alpha-amino acid = 5-L-glutamyl amino acid + an N-terminal L-alpha-aminoacyl-[peptide] [RHEA:23904]
  an S-substituted glutathione + H2O = an S-substituted L-cysteinylglycine + L-glutamate [RHEA:59468]
  glutathione + H2O = L-cysteinylglycine + L-glutamate [RHEA:28807]
